Oxidative phosphorylation in Microvirga lupini

Class: Energy metabolism. Proteins placed by automatic annotation (unreviewed entries).

Member: cytochrome-c oxidase (EC 7.1.1.9). Genes: FHR70_003106 (A0A7W4VNE2), FHR70_002229 (A0A7W4YW76), FHR70_001960 (A0A7W4YWF5), FHR70_001254 (A0A7W4YWI6), FHR70_003901 (A0A7W4YZ92)
  4 Fe(II)-[cytochrome c] + O2 + 8 H(+)(in) = 4 Fe(III)-[cytochrome c] + 2 H2O + 4 H(+)(out) [RHEA:11436]
Other members. Genes: FHR70_003898 (A0A7W4YXS2), FHR70_003109 (A0A7W4YY92)
